Phosphatidylglycerol biosynthesis in Ligilactobacillus salitolerans

Class: Phospholipid metabolism. Proteins placed by automatic annotation (unreviewed entries).

Sub-pathway: phosphatidylglycerol from CDP-diacylglycerol
Step 1 of 2: CDP-diacylglycerol--glycerol-3-phosphate 1-phosphatidyltransferase (EC 2.7.8.5). Genes: pgsA (LFYK43_10550, A0A401ISU5)
  a CDP-1,2-diacyl-sn-glycerol + sn-glycerol 3-phosphate = a 1,2-diacyl-sn-glycero-3-phospho-(1'-sn-glycero-3'-phosphate) + CMP + H(+) [RHEA:12593]
